Chromatin organisation > DNA methylation > RNA-directed DNA methylation (RdDM) pathway > RNA polymerase-V auxiliary factor (KTF1/SPT5L)
Citrus clementina, MapMan bin assignment (PLAZA 5.0)

Identifier: 12.5.1.5
Parent bin: Chromatin organisation > DNA methylation > RNA-directed DNA methylation (RdDM) pathway

Genes assigned to this bin (1):
- LOC18044290 (protein RNA-directed DNA methylation 3)
